One subsystem of AGORA2 Thermoanaerobacter pseudethanolicus ATCC 33223, a genome-scale metabolic model of Thermoanaerobacter pseudethanolicus ATCC 33223, version 2.01: 12 reactions and 7 genes.

reaction | equation | compartment | EC | gene rule | PMID
DCMP Deaminase | dCMP + H2O + H+ <-> dUMP + Ammonium | cytosol | 3.5.4.12 | TETH39_RS10690 | -
5-Nucleotidase (dUMP) | dUMP + H2O -> Deoxyuridine + phosphate | cytosol | 3.1.3.5, 3.1.3.89 | TETH39_RS09875 or TETH39_RS05855 | -
DUTP Diphosphatase | dUTP + H2O -> dUMP + H+ + Diphosphate | cytosol | 3.6.1.-, 3.6.1.23, 3.6.1.9 | TETH39_RS06110 | -
5-Nucleotidase (dCMP) | dCMP + H2O -> Deoxycytidine + phosphate | cytosol | 3.1.3.5, 3.1.3.89 | TETH39_RS09875 | -
Deoxycytidine Deaminase | Deoxycytidine + H2O + H+ -> Deoxyuridine + Ammonium | cytosol | 3.5.4.5 | TETH39_RS09335 | -
5-Nucleotidase (CMP) | CMP + H2O -> Cytidine + phosphate | cytosol | 3.1.3.5, 3.1.3.91 | TETH39_RS09875 | -
Cytidine Deaminase | Cytidine + H2O + H+ -> Ammonium + Uridine | cytosol | 3.5.4.5 | TETH39_RS09335 | -
Pyrimidine-Nucleoside Phosphorylase (Uracil) | phosphate + Uridine <-> alpha-D-Ribose 1-phosphate + uracil | cytosol | 2.4.2.2, 2.4.2.3 | TETH39_RS09325 | -
pyrimidine-nucleoside phosphorylase (cytosine) | cytosine + alpha-D-Ribose 1-phosphate -> Cytidine + phosphate | cytosol | 2.4.2.2 | TETH39_RS09325 | -
5-Nucleotidase (dTMP) | dTMP + H2O -> phosphate + Thymidine | cytosol | 3.1.3.35, 3.1.3.5, 3.1.3.89 | TETH39_RS09875 | -
P1,P4-Bis(5-nucleosyl)-tetraphosphate nucleotidohydrolase | H2O + P1,P4-Bis(5-uridyl) tetraphosphate; UppppU <-> 2 H+ + UMP + UTP | cytosol | 3.6.1.17 | TETH39_RS07000 | -
5-Nucleotidase (UMP) | H2O + UMP -> phosphate + Uridine | cytosol | 3.1.3.5 | TETH39_RS09875 | -

Genes: TETH39_RS09335, TETH39_RS10690, TETH39_RS06110, TETH39_RS09875, TETH39_RS05855, TETH39_RS09325, TETH39_RS07000

Subsystem: Pyrimidine catabolism